Tox3
Organism: Mus musculus (translated from human by orthology)
Evidence: text mining, prediction, high-throughput screens or automatic expansion of pathway diagrams; not curated as such by hand
Identifier: Q80W03
Protein name: TOX high mobility group box family member 3

Text-mined or predicted regulation:
1. Transcription factors without a cited paper, each regulates transcription of Tox3: Cebpa, Ctcf, E2f1, Egr1, Gata3, Hnf4a, Prdm14, Tfap2c [PAZAR, DoRothEA confidence D]; Foxa1 [ARACNe-GTEx, PAZAR, DoRothEA confidence D]; Mybl2, Nanog, Prox1 [ReMap, DoRothEA confidence D]; Stat1 [HOCOMOCO, PAZAR, DoRothEA confidence C]